Hyaluronan biosynthesis in Cardinalis cardinalis

Class: Glycan biosynthesis. Proteins placed by automatic annotation (unreviewed entries).

Member: hyaluronan synthase (EC 2.4.1.212). Genes: Has2 (CARCAR_R09704, A0A7K5LWX5)
  [hyaluronan](n) + UDP-N-acetyl-alpha-D-glucosamine = N-acetyl-beta-D-glucosaminyl-(1->4)-[hyaluronan](n) + UDP + H(+) [RHEA:20465]
  N-acetyl-beta-D-glucosaminyl-(1->4)-[hyaluronan](n) + UDP-alpha-D-glucuronate = [hyaluronan](n+1) + UDP + H(+) [RHEA:12528]
